Organism: Rhodococcus maanshanensis. Proteins placed by automatic annotation (unreviewed entries).

Sub-pathway: dimethylallyl diphosphate from (2E)-4-hydroxy-3-methylbutenyl diphosphate
Step 1 of 1: 4-hydroxy-3-methylbut-2-enyl diphosphate reductase (EC 1.17.7.4). Genes: ispH (SAMN05444583_106151, A0A1H7MUD5)
  dimethylallyl diphosphate + 2 oxidized [2Fe-2S]-[ferredoxin] + H2O = (2E)-4-hydroxy-3-methylbut-2-enyl diphosphate + 2 reduced [2Fe-2S]-[ferredoxin] + 2 H(+) [RHEA:24825]
  isopentenyl diphosphate + 2 oxidized [2Fe-2S]-[ferredoxin] + H2O = (2E)-4-hydroxy-3-methylbut-2-enyl diphosphate + 2 reduced [2Fe-2S]-[ferredoxin] + 2 H(+) [RHEA:24488]

Pathway: dimethylallyl diphosphate biosynthesis (isoprenoid biosynthesis) in Rhodococcus maanshanensis.
